L-kynurenine degradation in Ignelater luminosus

Class: Amino-acid degradation. Proteins placed by automatic annotation (unreviewed entries).

Sub-pathway: kynurenate from L-kynurenine
Step 1 of 2: cysteine-S-conjugate beta-lyase (EC 4.4.1.13). Genes: ILUMI_21998 (A0A8K0CFC4)
  an S-substituted L-cysteine + H2O = a thiol + pyruvate + NH4(+) [RHEA:18121]

Not placed at a step:
Other members. Genes: ILUMI_21995 (A0A8K0CBE0), ILUMI_21996 (A0A8K0CBE2), ILUMI_21994 (A0A8K0CHL9)
